Tricarboxylic acid cycle in Luteibacter rhizovicinus

Class: Carbohydrate metabolism. Proteins placed by automatic annotation (unreviewed entries).

Sub-pathway: isocitrate from oxaloacetate
Step 1 of 2: citrate synthase (unknown stereospecificity) (EC 2.3.3.16); citrate (Si)-synthase (EC 2.3.3.1). Genes: EC912_102368 (A0A4V2W4I6)
  oxaloacetate + acetyl-CoA + H2O = citrate + CoA + H(+) [RHEA:16845]
Step 1 of 2: citrate synthase (unknown stereospecificity) (EC 2.3.3.16); citrate (Si)-synthase (EC 2.3.3.1); 2-methylcitrate synthase (EC 2.3.3.5). Genes: EC912_11117 (A0A4R3YK72)
  oxaloacetate + acetyl-CoA + H2O = citrate + CoA + H(+) [RHEA:16845]
  propanoyl-CoA + oxaloacetate + H2O = (2S,3S)-2-methylcitrate + CoA + H(+) [RHEA:23780]
Step 2 of 2: aconitate hydratase (EC 4.2.1.3). Genes: EC912_101258 (A0A4R3YX33)
  citrate = D-threo-isocitrate [RHEA:10336]

Sub-pathway: succinate from succinyl-CoA (ligase route)
Step 1 of 1: succinate--CoA ligase (ADP-forming) (EC 6.2.1.5); succinate--CoA ligase (GDP-forming) (EC 6.2.1.4). Genes: sucD (EC912_10489, A0A4R3YRL1), sucC (EC912_10488, A0A4R3YS60)
  succinate + ATP + CoA = succinyl-CoA + ADP + phosphate [RHEA:17661]
  GTP + succinate + CoA = succinyl-CoA + GDP + phosphate [RHEA:22120]

Sub-pathway: fumarate from succinate (eukaryal route)
Step 1 of 1: succinate dehydrogenase (EC 1.3.5.1). Genes: EC912_101577 (A0A4R3YY34)
  a quinone + succinate = fumarate + a quinol [RHEA:40523]

Sub-pathway: (S)-malate from fumarate
Step 1 of 1: fumarate hydratase (EC 4.2.1.2). Genes: fumC (EC912_1039, A0A4R3YQ95)
  (S)-malate = fumarate + H2O [RHEA:12460]

Not placed at a step:
Other members. Genes: EC912_101576 (A0A4V2W4X3)
